# Protein export - Thermoanaerobacter sp. X514
KEGG pathway tex03060
Organism: Thermoanaerobacter sp. X514 (Prokaryotes > Bacteria > Clostridia > Thermoanaerobacter)
Derived from the reference map by orthology, which does not show that the pathway is active here.
Class: Genetic Information Processing > Folding, sorting and degradation

[Genes]
Teth514_0886: preprotein translocase, SecY subunit [K03076]
Teth514_0853: preprotein translocase, SecE subunit [K03073]
Teth514_1311: preprotein translocase, SecG subunit [K03075]
Teth514_1462: protein-export membrane protein SecD [K03072]
Teth514_1463: protein-export membrane protein SecF [K03074]
Teth514_1458: preprotein translocase, YajC subunit [K03210]
Teth514_2411: 60 kDa inner membrane insertion protein [K03217]
Teth514_0477: preprotein translocase, SecA subunit [K03070; EC 7.4.2.8]
Teth514_1713: signal recognition particle protein [K03106; EC 3.6.5.4]
ffs (Teth514_R0006): SRP RNA; RNA component of signal recognition particle [K01983]
Teth514_1715: signal recognition particle-docking protein FtsY [K03110]
Teth514_0027: signal peptidase I [K03100; EC 3.4.21.89]
Teth514_1277: lipoprotein signal peptidase [K03101; EC 3.4.23.36]
Teth514_1822: lipoprotein signal peptidase [K03101; EC 3.4.23.36]
